MapMan bin: DNA damage response > nucleotide excision repair (NER) > global genome nucleotide excision repair (GG-NER)
Species: Vanilla planifolia
Database: MapMan bin assignment (PLAZA 5.0)
Identifier: 14.6.1
Parent bin: DNA damage response > nucleotide excision repair (NER)
Child terms with annotated genes: DNA damage response > nucleotide excision repair (NER) > global genome nucleotide excision repair (GG-NER) > DNA repair protein (XPC) (1); DNA damage response > nucleotide excision repair (NER) > global genome nucleotide excision repair (GG-NER) > UV-damaged DNA-binding protein (UV-DDB) heterodimer (3)

DNA damage response > nucleotide excision repair (NER) > global genome nucleotide excision repair (GG-NER) > DNA repair protein (XPC) (1):
HPP92_024778

DNA damage response > nucleotide excision repair (NER) > global genome nucleotide excision repair (GG-NER) > UV-damaged DNA-binding protein (UV-DDB) heterodimer (3):
- HPP92_019877
- HPP92_019886
- HPP92_020750
